Organism: Equus caballus

Receptors in cell-cell communication lists:
1. EFNA1: listed by ConnectomeDB2025; inferred from the human pair; PMID 22568954
2. EFNA2: listed by ConnectomeDB2025; inferred from the human pair; PMID 22568954
3. EFNA3: listed by ConnectomeDB2025; inferred from the human pair; PMID 22568954
4. EFNA4: listed by ConnectomeDB2025; inferred from the human pair; PMID 22568954
5. EFNA5: listed by ConnectomeDB2025; inferred from the human pair; PMID 22568954

Ligand: EPHA6